Pathway: Bacterial chemotaxis - Pseudodesulfovibrio sediminis
KEGG pathway psef02030
Organism: Pseudodesulfovibrio sediminis (Prokaryotes > Bacteria > Thermodesulfobacteriota > Pseudodesulfovibrio)
Genes are placed on KEGG's reference pathway by orthology. The organism may not use every step.
Class: Cellular Processes > Cell motility

Chemotaxis is the process by which cells sense chemical gradients in their environment and then move towards more favorable conditions. In chemotaxis, events at the receptors control autophosphorylation of the CheA histidine kinase, and the phosphohistidine is the substrate for the response regulator CheY, which catalyzes the transfer of the phosphoryl group to a conserved aspartate. The resulting CheY-P can interact with the switch mechanism in the motor. This interaction causes a change in behavior, such as in direction or speed of rotation of flagella.

[Interactions and regulation (reference wiring, genes placed by orthology)]
cheA-3/cheA34H/PSDVSF_34510 [cheA] activates cheY-2 group (cheY-2, cheY34H-2, cheY-3_1, cheY-3_2, PSDVSF_06610 [cheY], PSDVSF_09820 [cheY]), cheB2_1/cheB2_2/cheB2_3 and cheV-3 group (cheV-3, cheV-1_1, cheV-1_2, cheV-1_3) by phosphorylation.
cheB2_1/cheB2_2/cheB2_3 activates and inhibits dcrA group (dcrA, PSDVSF_10280 [mcp], PSDVSF_10490 [mcp], PSDVSF_11100 [mcp], PSDVSF_18760 [mcp], PSDVSF_20830 [mcp], PSDVSF_24640 [mcp]) by demethylation.
dcrA group activates the complex of cheW-2/cheW-1 + cheA-3/cheA34H/PSDVSF_34510 [cheA].
cheY-2 group acts indirectly on the complex of fliN + fliM + fliG.
The complex of fliN + fliM + fliG acts indirectly on the complex of motA-2 group (motA-2, pomA_1, motA-1, pomA_2, PSDVSF_05340 [motA]) + PSDVSF_01310 [motB]/PSDVSF_03570 [motB].
cheR34H group (cheR34H, cheR, cheR-2_1, cheR-2_2) activates and inhibits dcrA group by methylation.
PSDVSF_03160 [cheZ] inhibits cheY-2 group by dephosphorylation.
PSDVSF_26630 [cheX] inhibits cheY-2 group by dephosphorylation.
fliN inhibits cheY-2 group by dephosphorylation.
D-Ribose activates PSDVSF_30440 [rbsB].

[Genes]
PSDVSF_10280: methyl-accepting chemotaxis protein [K03406]
PSDVSF_10490: hypothetical protein [K03406]
PSDVSF_11100: hypothetical protein [K03406]
dcrA (PSDVSF_17460): chemoreceptor protein A [K03406]
PSDVSF_18760: hypothetical protein [K03406]
PSDVSF_20830: hypothetical protein [K03406]
PSDVSF_24640: methyl-accepting chemotaxis protein [K03406]
PSDVSF_30440: D-ribose ABC transporter substrate-binding protein [K10439]
cheA-3 (PSDVSF_01620): chemotaxis protein CheA [K03407; EC 2.7.13.3]
cheA34H (PSDVSF_02150): chemotaxis protein CheA [K03407; EC 2.7.13.3]
PSDVSF_34510: hypothetical protein [K03407; EC 2.7.13.3]
cheW-2 (PSDVSF_02960): chemotaxis protein CheW [K03408]
cheW-1 (PSDVSF_03380): chemotaxis protein CheW [K03408]
cheY-2 (PSDVSF_01610): response regulator [K03413]
cheY-3_1 (PSDVSF_02680): response regulator [K03413]
cheY-3_2 (PSDVSF_06470): response regulator [K03413]
PSDVSF_06610: two-component system response regulator [K03413]
PSDVSF_09820: two-component system response regulator [K03413]
cheY34H-2 (PSDVSF_34530): response regulator [K03413]
PSDVSF_03160: chemotaxis protein CheZ [K03414]
PSDVSF_26630: chemotaxis protein CheX [K03409]
cheB2_1 (PSDVSF_01580): chemotaxis response regulator protein-glutamate methylesterase of group 2 operon [K03412; EC 3.1.1.61, 3.5.1.44]
cheB2_2 (PSDVSF_02160): chemotaxis response regulator protein-glutamate methylesterase of group 2 operon [K03412; EC 3.1.1.61, 3.5.1.44]
cheB2_3 (PSDVSF_27340): putative chemotaxis protein-glutamate methylesterase [K03412; EC 3.1.1.61, 3.5.1.44]
cheV-3 (PSDVSF_09330): chemotaxis protein CheV [K03415]
cheV-1_1 (PSDVSF_16650): chemotaxis protein CheV [K03415]
cheV-1_2 (PSDVSF_27560): chemotaxis protein CheV [K03415]
cheV-1_3 (PSDVSF_34710): chemotaxis protein CheV [K03415]
cheR-2_1 (PSDVSF_01600): chemotaxis protein methyltransferase [K00575; EC 2.1.1.80]
cheR-2_2 (PSDVSF_21980): chemotaxis protein methyltransferase [K00575; EC 2.1.1.80]
cheR34H (PSDVSF_25840): chemotaxis protein methyltransferase [K00575; EC 2.1.1.80]
cheR (PSDVSF_27350): chemotaxis protein R [K00575; EC 2.1.1.80]
fliG (PSDVSF_11250): flagellar motor switch protein FliG [K02410]
fliM (PSDVSF_04540): flagellar motor switch protein FliM [K02416]
fliN (PSDVSF_26050): flagellar motor switch protein FliN [K02417]
motA-2 (PSDVSF_01300): chemotaxis protein MotA [K02556]
pomA_1 (PSDVSF_03560): flagellar motor protein MotP [K02556]
motA-1 (PSDVSF_26100): chemotaxis protein MotA [K02556]
PSDVSF_05340: hypothetical protein [K02556]
pomA_2 (PSDVSF_18480): flagellar motor protein MotP [K02556]
PSDVSF_01310: motB protein [K02557]
PSDVSF_03570: chemotaxis protein MotB [K02557]
